(S)-3-hydroxy-3-methylglutaryl-CoA degradation in Micractinium conductrix

Class: Metabolic intermediate metabolism. Proteins placed by automatic annotation (unreviewed entries).

Sub-pathway: acetoacetate from (S)-3-hydroxy-3-methylglutaryl-CoA
Step 1 of 1: hydroxymethylglutaryl-CoA lyase (EC 4.1.3.4). Genes: C2E20_2940 (A0A2P6VIG4)
  (3S)-3-hydroxy-3-methylglutaryl-CoA = acetoacetate + acetyl-CoA [RHEA:24404]
